# Biosynthesis of various plant secondary metabolites - Campylobacter porcelli
KEGG pathway camy00999
Organism: Campylobacter porcelli (Prokaryotes > Bacteria > Campylobacterota > Campylobacter)
Projected from a reference pathway through KEGG orthologs, so not all of it need apply to this organism.
Class: Metabolism > Biosynthesis of other secondary metabolites

Reactions:
  L-Methionine => S-Adenosyl-L-methionine. Orthophosphate + Diphosphate + S-Adenosyl-L-methionine <=> ATP + L-Methionine + H2O (R00177, EC 2.5.1.6). Catalysed by S-adenosylmethionine synthetase: metK (CSUIS_0858).
  3-Dehydroshikimate => 3,5-Dehydroshikimate. 3-Dehydroshikimate + NADP+ <=> 3,5-Dehydroshikimate + NADPH + H+ (R12885, EC 1.1.1.25). Catalysed by shikimate dehydrogenase: aroE (CSUIS_0765).
